Organism: Solanum melongena
Source: PlantRegMap
Method: promoter scan with the factor's binding motif, no further support

Genes with the motif in their promoter (927):
Sme2.5_22816.1_g00001.1, Sme2.5_00978.1_g00005.1, Sme2.5_02896.1_g00007.1, Sme2.5_00317.1_g00005.1, Sme2.5_11718.1_g00001.1, Sme2.5_00006.1_g00036.1, Sme2.5_10786.1_g00001.1, Sme2.5_00626.1_g00002.1, Sme2.5_00034.1_g00007.1, Sme2.5_00602.1_g00010.1, Sme2.5_03457.1_g00005.1, Sme2.5_11792.1_g00002.1, Sme2.5_16446.1_g00001.1, Sme2.5_01583.1_g00010.1, Sme2.5_00704.1_g00013.1, Sme2.5_02337.1_g00002.1, Sme2.5_05952.1_g00006.1, Sme2.5_03347.1_g00003.1, Sme2.5_01906.1_g00009.1, Sme2.5_05467.1_g00002.1, Sme2.5_05262.1_g00006.1, Sme2.5_02170.1_g00012.1, Sme2.5_02199.1_g00010.1, Sme2.5_01810.1_g00008.1, Sme2.5_01248.1_g00003.1,
Sme2.5_03483.1_g00007.1, Sme2.5_00994.1_g00004.1, Sme2.5_01735.1_g00009.1, Sme2.5_02702.1_g00005.1, Sme2.5_01194.1_g00003.1, Sme2.5_03807.1_g00004.1, Sme2.5_01253.1_g00009.1, Sme2.5_11954.1_g00002.1, Sme2.5_06963.1_g00001.1, Sme2.5_01499.1_g00002.1, Sme2.5_00394.1_g00001.1, Sme2.5_00465.1_g00011.1, Sme2.5_07635.1_g00001.1, Sme2.5_08008.1_g00001.1, Sme2.5_00262.1_g00008.1, Sme2.5_01487.1_g00002.1, Sme2.5_00578.1_g00001.1, Sme2.5_02005.1_g00009.1, Sme2.5_01935.1_g00008.1, Sme2.5_04722.1_g00004.1, Sme2.5_00041.1_g00023.1, Sme2.5_05485.1_g00001.1, Sme2.5_02368.1_g00005.1, Sme2.5_03793.1_g00003.1, Sme2.5_04797.1_g00007.1,
Sme2.5_05022.1_g00002.1, Sme2.5_01935.1_g00009.1, Sme2.5_10340.1_g00003.1, Sme2.5_00361.1_g00011.1, Sme2.5_03673.1_g00004.1, Sme2.5_05674.1_g00003.1, Sme2.5_20623.1_g00001.1, Sme2.5_00053.1_g00003.1, Sme2.5_15848.1_g00001.1, Sme2.5_02125.1_g00006.1, Sme2.5_00565.1_g00007.1, Sme2.5_01142.1_g00009.1, Sme2.5_21000.1_g00001.1, Sme2.5_21725.1_g00002.1, Sme2.5_00300.1_g00006.1, Sme2.5_00265.1_g00006.1, Sme2.5_08964.1_g00003.1, Sme2.5_07902.1_g00002.1, Sme2.5_04844.1_g00002.1, Sme2.5_01803.1_g00005.1, Sme2.5_04472.1_g00006.1, Sme2.5_08126.1_g00002.1, Sme2.5_00275.1_g00015.1, Sme2.5_02389.1_g00010.1, Sme2.5_12029.1_g00004.1,
Sme2.5_13436.1_g00002.1, Sme2.5_00540.1_g00005.1, Sme2.5_00214.1_g00011.1, Sme2.5_17116.1_g00002.1, Sme2.5_01548.1_g00003.1, Sme2.5_04924.1_g00002.1, Sme2.5_02806.1_g00003.1, Sme2.5_06071.1_g00001.1, Sme2.5_00095.1_g00013.1, Sme2.5_01674.1_g00003.1, Sme2.5_00916.1_g00002.1, Sme2.5_01667.1_g00001.1, Sme2.5_00232.1_g00003.1, Sme2.5_03145.1_g00004.1, Sme2.5_00231.1_g00004.1, Sme2.5_08385.1_g00001.1, Sme2.5_03194.1_g00006.1, Sme2.5_04899.1_g00004.1, Sme2.5_02343.1_g00007.1, Sme2.5_01622.1_g00011.1, Sme2.5_01614.1_g00009.1, Sme2.5_00396.1_g00008.1, Sme2.5_00052.1_g00016.1, Sme2.5_06717.1_g00002.1, Sme2.5_03180.1_g00007.1,
Sme2.5_10486.1_g00002.1, Sme2.5_03420.1_g00005.1, Sme2.5_00475.1_g00006.1, Sme2.5_03933.1_g00009.1, Sme2.5_06739.1_g00002.1, Sme2.5_00077.1_g00009.1, Sme2.5_04639.1_g00002.1, Sme2.5_00765.1_g00006.1, Sme2.5_00983.1_g00015.1, Sme2.5_04493.1_g00001.1, Sme2.5_04211.1_g00001.1, Sme2.5_00121.1_g00014.1, Sme2.5_09294.1_g00002.1, Sme2.5_06495.1_g00003.1, Sme2.5_01272.1_g00005.1, Sme2.5_08126.1_g00001.1, Sme2.5_00753.1_g00011.1, Sme2.5_00227.1_g00016.1, Sme2.5_09198.1_g00002.1, Sme2.5_04263.1_g00005.1, Sme2.5_10794.1_g00001.1, Sme2.5_10030.1_g00001.1, Sme2.5_10272.1_g00001.1, Sme2.5_03745.1_g00004.1, Sme2.5_00396.1_g00009.1,
Sme2.5_08253.1_g00005.1, Sme2.5_00115.1_g00024.1, Sme2.5_08367.1_g00004.1, Sme2.5_03493.1_g00001.1, Sme2.5_00325.1_g00015.1, Sme2.5_01184.1_g00005.1, Sme2.5_05284.1_g00007.1, Sme2.5_06376.1_g00003.1, Sme2.5_01559.1_g00006.1, Sme2.5_00317.1_g00018.1, Sme2.5_02235.1_g00001.1, Sme2.5_06799.1_g00003.1, Sme2.5_02809.1_g00005.1, Sme2.5_10371.1_g00001.1, Sme2.5_00156.1_g00003.1, Sme2.5_02460.1_g00002.1, Sme2.5_04023.1_g00003.1, Sme2.5_09694.1_g00003.1, Sme2.5_02929.1_g00001.1, Sme2.5_00288.1_g00007.1, Sme2.5_05087.1_g00004.1, Sme2.5_07197.1_g00002.1, Sme2.5_00314.1_g00003.1, Sme2.5_05785.1_g00004.1, Sme2.5_07064.1_g00002.1,
Sme2.5_10276.1_g00001.1, Sme2.5_06839.1_g00005.1, Sme2.5_11513.1_g00002.1, Sme2.5_03087.1_g00004.1, Sme2.5_00235.1_g00005.1, Sme2.5_11151.1_g00001.1, Sme2.5_00775.1_g00007.1, Sme2.5_11897.1_g00002.1, Sme2.5_04890.1_g00002.1, Sme2.5_14244.1_g00003.1, Sme2.5_04779.1_g00003.1, Sme2.5_17655.1_g00002.1, Sme2.5_02634.1_g00007.1, Sme2.5_00115.1_g00017.1, Sme2.5_02765.1_g00003.1, Sme2.5_01147.1_g00004.1, Sme2.5_02293.1_g00004.1, Sme2.5_00395.1_g00014.1, Sme2.5_01232.1_g00012.1, Sme2.5_00348.1_g00002.1, Sme2.5_18703.1_g00001.1, Sme2.5_01113.1_g00007.1, Sme2.5_01648.1_g00007.1, Sme2.5_08005.1_g00002.1, Sme2.5_01883.1_g00002.1,
Sme2.5_04062.1_g00005.1, Sme2.5_00728.1_g00004.1, Sme2.5_14011.1_g00001.1, Sme2.5_01536.1_g00008.1, Sme2.5_00069.1_g00013.1, Sme2.5_04733.1_g00004.1, Sme2.5_01447.1_g00005.1, Sme2.5_05042.1_g00007.1, Sme2.5_02346.1_g00004.1, Sme2.5_01326.1_g00014.1, Sme2.5_07342.1_g00003.1, Sme2.5_00299.1_g00010.1, Sme2.5_11213.1_g00001.1, Sme2.5_00054.1_g00014.1, Sme2.5_00306.1_g00007.1, Sme2.5_09494.1_g00004.1, Sme2.5_04448.1_g00002.1, Sme2.5_09743.1_g00002.1, Sme2.5_12737.1_g00002.1, Sme2.5_24204.1_g00001.1, Sme2.5_00242.1_g00005.1, Sme2.5_04773.1_g00004.1, Sme2.5_04644.1_g00001.1, Sme2.5_00455.1_g00008.1, Sme2.5_12113.1_g00003.1,
Sme2.5_10297.1_g00001.1, Sme2.5_00305.1_g00001.1, Sme2.5_06650.1_g00003.1, Sme2.5_04854.1_g00006.1, Sme2.5_01205.1_g00001.1, Sme2.5_13789.1_g00003.1, Sme2.5_00724.1_g00011.1, Sme2.5_00803.1_g00020.1, Sme2.5_03204.1_g00003.1, Sme2.5_00106.1_g00006.1, Sme2.5_00434.1_g00016.1, Sme2.5_02576.1_g00002.1, Sme2.5_09606.1_g00002.1, Sme2.5_07093.1_g00002.1, Sme2.5_06602.1_g00001.1, Sme2.5_03215.1_g00003.1, Sme2.5_10098.1_g00004.1, Sme2.5_06613.1_g00001.1, Sme2.5_02515.1_g00004.1, Sme2.5_10117.1_g00001.1, Sme2.5_03093.1_g00004.1, Sme2.5_07815.1_g00001.1, Sme2.5_04453.1_g00002.1, Sme2.5_19099.1_g00002.1, Sme2.5_02725.1_g00003.1,
Sme2.5_02044.1_g00006.1, Sme2.5_01619.1_g00001.1, Sme2.5_00155.1_g00012.1, Sme2.5_00081.1_g00011.1, Sme2.5_04748.1_g00005.1, Sme2.5_12969.1_g00001.1, Sme2.5_00128.1_g00002.1, Sme2.5_04100.1_g00005.1, Sme2.5_10699.1_g00002.1, Sme2.5_09492.1_g00002.1, Sme2.5_07424.1_g00001.1, Sme2.5_08339.1_g00002.1, Sme2.5_11242.1_g00001.1, Sme2.5_01906.1_g00004.1, Sme2.5_05052.1_g00006.1, Sme2.5_15262.1_g00001.1, Sme2.5_00106.1_g00002.1, Sme2.5_09484.1_g00003.1, Sme2.5_00693.1_g00011.1, Sme2.5_06839.1_g00006.1, Sme2.5_00873.1_g00012.1, Sme2.5_04438.1_g00001.1, Sme2.5_00069.1_g00012.1, Sme2.5_06918.1_g00004.1, Sme2.5_07020.1_g00002.1,
Sme2.5_01369.1_g00004.1, Sme2.5_02158.1_g00009.1, Sme2.5_06052.1_g00002.1, Sme2.5_11027.1_g00001.1, Sme2.5_01758.1_g00003.1, Sme2.5_08297.1_g00001.1, Sme2.5_02198.1_g00006.1, Sme2.5_18884.1_g00001.1, Sme2.5_08405.1_g00001.1, Sme2.5_00204.1_g00009.1, Sme2.5_10782.1_g00002.1, Sme2.5_08367.1_g00003.1, Sme2.5_06402.1_g00001.1, Sme2.5_03290.1_g00007.1, Sme2.5_01098.1_g00004.1, Sme2.5_00025.1_g00019.1, Sme2.5_03386.1_g00004.1, Sme2.5_02503.1_g00014.1, Sme2.5_06527.1_g00004.1, Sme2.5_02622.1_g00007.1, Sme2.5_04212.1_g00004.1, Sme2.5_00889.1_g00018.1, Sme2.5_03867.1_g00004.1, Sme2.5_10557.1_g00005.1, Sme2.5_17557.1_g00001.1,
Sme2.5_03605.1_g00004.1, Sme2.5_04224.1_g00008.1, Sme2.5_08555.1_g00006.1, Sme2.5_00096.1_g00001.1, Sme2.5_02136.1_g00003.1, Sme2.5_06900.1_g00001.1, Sme2.5_04043.1_g00004.1, Sme2.5_00314.1_g00004.1, Sme2.5_06475.1_g00001.1, Sme2.5_00762.1_g00011.1, Sme2.5_01272.1_g00006.1, Sme2.5_14792.1_g00001.1, Sme2.5_01956.1_g00001.1, Sme2.5_07229.1_g00005.1, Sme2.5_01611.1_g00010.1, Sme2.5_11142.1_g00004.1, Sme2.5_00115.1_g00015.1, Sme2.5_01814.1_g00008.1, Sme2.5_03356.1_g00004.1, Sme2.5_03860.1_g00005.1, Sme2.5_02644.1_g00006.1, Sme2.5_04680.1_g00002.1, Sme2.5_06178.1_g00002.1, Sme2.5_00066.1_g00004.1, Sme2.5_03951.1_g00003.1,
Sme2.5_11709.1_g00004.1, Sme2.5_06500.1_g00001.1, Sme2.5_01605.1_g00004.1, Sme2.5_03694.1_g00001.1, Sme2.5_00622.1_g00032.1, Sme2.5_01135.1_g00003.1, Sme2.5_18486.1_g00001.1, Sme2.5_09527.1_g00002.1, Sme2.5_01641.1_g00008.1, Sme2.5_06456.1_g00003.1, Sme2.5_02111.1_g00004.1, Sme2.5_00804.1_g00012.1, Sme2.5_09048.1_g00001.1, Sme2.5_05193.1_g00006.1, Sme2.5_22685.1_g00001.1, Sme2.5_04290.1_g00001.1, Sme2.5_11483.1_g00004.1, Sme2.5_08267.1_g00001.1, Sme2.5_00251.1_g00008.1, Sme2.5_00169.1_g00015.1, Sme2.5_00013.1_g00038.1, Sme2.5_04541.1_g00005.1, Sme2.5_02304.1_g00001.1, Sme2.5_02539.1_g00007.1, Sme2.5_03678.1_g00008.1,
Sme2.5_09725.1_g00003.1, Sme2.5_15795.1_g00002.1, Sme2.5_04106.1_g00005.1, Sme2.5_01457.1_g00002.1, Sme2.5_08193.1_g00004.1, Sme2.5_13384.1_g00001.1, Sme2.5_10932.1_g00001.1, Sme2.5_23619.1_g00001.1, Sme2.5_04158.1_g00009.1, Sme2.5_01536.1_g00009.1, Sme2.5_00786.1_g00011.1, Sme2.5_01009.1_g00012.1, Sme2.5_00088.1_g00009.1, Sme2.5_00434.1_g00017.1, Sme2.5_03601.1_g00004.1, Sme2.5_02386.1_g00004.1, Sme2.5_03979.1_g00002.1, Sme2.5_00816.1_g00002.1, Sme2.5_01031.1_g00012.1, Sme2.5_00198.1_g00006.1, Sme2.5_08682.1_g00001.1, Sme2.5_00264.1_g00026.1, Sme2.5_02107.1_g00006.1, Sme2.5_05172.1_g00001.1, Sme2.5_07514.1_g00002.1,
Sme2.5_01981.1_g00004.1, Sme2.5_02315.1_g00005.1, Sme2.5_00678.1_g00006.1, Sme2.5_01348.1_g00004.1, Sme2.5_07635.1_g00002.1, Sme2.5_06434.1_g00006.1, Sme2.5_00406.1_g00024.1, Sme2.5_01711.1_g00007.1, Sme2.5_02714.1_g00009.1, Sme2.5_13340.1_g00001.1, Sme2.5_02644.1_g00007.1, Sme2.5_11268.1_g00001.1, Sme2.5_03474.1_g00003.1, Sme2.5_13249.1_g00003.1, Sme2.5_03319.1_g00007.1, Sme2.5_11256.1_g00003.1, Sme2.5_03886.1_g00007.1, Sme2.5_00961.1_g00003.1, Sme2.5_04775.1_g00007.1, Sme2.5_09530.1_g00001.1, Sme2.5_09694.1_g00002.1, Sme2.5_03768.1_g00003.1, Sme2.5_03438.1_g00004.1, Sme2.5_21480.1_g00002.1, Sme2.5_00040.1_g00014.1,
Sme2.5_05293.1_g00003.1, Sme2.5_03367.1_g00003.1, Sme2.5_03046.1_g00011.1, Sme2.5_01704.1_g00003.1, Sme2.5_14849.1_g00002.1, Sme2.5_14278.1_g00001.1, Sme2.5_05722.1_g00002.1, Sme2.5_02925.1_g00003.1, Sme2.5_03677.1_g00005.1, Sme2.5_04368.1_g00004.1, Sme2.5_05799.1_g00003.1, Sme2.5_07982.1_g00007.1, Sme2.5_18602.1_g00002.1, Sme2.5_03602.1_g00003.1, Sme2.5_00068.1_g00030.1, Sme2.5_05935.1_g00005.1, Sme2.5_14582.1_g00001.1, Sme2.5_07583.1_g00004.1, Sme2.5_06786.1_g00005.1, Sme2.5_01788.1_g00002.1, Sme2.5_02291.1_g00002.1, Sme2.5_05039.1_g00002.1, Sme2.5_00809.1_g00007.1, Sme2.5_07785.1_g00002.1, Sme2.5_33859.1_g00001.1,
Sme2.5_00870.1_g00001.1, Sme2.5_01285.1_g00015.1, Sme2.5_02292.1_g00005.1, Sme2.5_01080.1_g00006.1, Sme2.5_01363.1_g00004.1, Sme2.5_00024.1_g00025.1, Sme2.5_00536.1_g00004.1, Sme2.5_01749.1_g00010.1, Sme2.5_02944.1_g00004.1, Sme2.5_08489.1_g00004.1, Sme2.5_01078.1_g00009.1, Sme2.5_02074.1_g00015.1, Sme2.5_00394.1_g00004.1, Sme2.5_03347.1_g00006.1, Sme2.5_07715.1_g00003.1, Sme2.5_03679.1_g00007.1, Sme2.5_00122.1_g00011.1, Sme2.5_01622.1_g00002.1, Sme2.5_26344.1_g00001.1, Sme2.5_00515.1_g00016.1, Sme2.5_01293.1_g00005.1, Sme2.5_01870.1_g00006.1, Sme2.5_03961.1_g00002.1, Sme2.5_11247.1_g00002.1, Sme2.5_02078.1_g00005.1,
Sme2.5_01710.1_g00008.1, Sme2.5_05643.1_g00004.1, Sme2.5_03835.1_g00005.1, Sme2.5_10878.1_g00003.1, Sme2.5_04646.1_g00003.1, Sme2.5_01034.1_g00008.1, Sme2.5_08853.1_g00002.1, Sme2.5_08715.1_g00001.1, Sme2.5_05749.1_g00001.1, Sme2.5_04513.1_g00005.1, Sme2.5_13003.1_g00001.1, Sme2.5_02068.1_g00002.1, Sme2.5_00414.1_g00007.1, Sme2.5_00237.1_g00006.1, Sme2.5_14970.1_g00002.1, Sme2.5_02168.1_g00005.1, Sme2.5_01111.1_g00015.1, Sme2.5_00412.1_g00012.1, Sme2.5_00509.1_g00008.1, Sme2.5_10859.1_g00001.1, Sme2.5_12033.1_g00001.1, Sme2.5_22427.1_g00001.1, Sme2.5_03529.1_g00009.1, Sme2.5_07221.1_g00002.1, Sme2.5_03614.1_g00006.1,
Sme2.5_05657.1_g00005.1, Sme2.5_07147.1_g00001.1, Sme2.5_02798.1_g00003.1, Sme2.5_12290.1_g00002.1, Sme2.5_00042.1_g00016.1, Sme2.5_06963.1_g00002.1, Sme2.5_01381.1_g00003.1, Sme2.5_06228.1_g00005.1, Sme2.5_03167.1_g00001.1, Sme2.5_02084.1_g00009.1, Sme2.5_03268.1_g00004.1, Sme2.5_07401.1_g00003.1, Sme2.5_00386.1_g00005.1, Sme2.5_02377.1_g00010.1, Sme2.5_09282.1_g00001.1, Sme2.5_00328.1_g00010.1, Sme2.5_00433.1_g00024.1, Sme2.5_02659.1_g00006.1, Sme2.5_01189.1_g00010.1, Sme2.5_07485.1_g00001.1, Sme2.5_04690.1_g00002.1, Sme2.5_15254.1_g00001.1, Sme2.5_03617.1_g00010.1, Sme2.5_18876.1_g00001.1, Sme2.5_02905.1_g00001.1,
Sme2.5_04074.1_g00007.1, Sme2.5_01336.1_g00009.1, Sme2.5_02565.1_g00001.1, Sme2.5_09353.1_g00002.1, Sme2.5_00327.1_g00005.1, Sme2.5_16467.1_g00002.1, Sme2.5_03848.1_g00003.1, Sme2.5_11841.1_g00001.1, Sme2.5_00270.1_g00020.1, Sme2.5_03190.1_g00001.1, Sme2.5_00810.1_g00010.1, Sme2.5_12648.1_g00001.1, Sme2.5_01190.1_g00005.1, Sme2.5_25873.1_g00001.1, Sme2.5_00398.1_g00024.1, Sme2.5_01886.1_g00008.1, Sme2.5_01305.1_g00005.1, Sme2.5_08593.1_g00003.1, Sme2.5_06692.1_g00004.1, Sme2.5_16727.1_g00001.1, Sme2.5_00853.1_g00003.1, Sme2.5_06071.1_g00002.1, Sme2.5_00724.1_g00012.1, Sme2.5_00440.1_g00009.1, Sme2.5_00003.1_g00041.1,
Sme2.5_02228.1_g00003.1, Sme2.5_00298.1_g00014.1, Sme2.5_00668.1_g00015.1, Sme2.5_01560.1_g00003.1, Sme2.5_00037.1_g00013.1, Sme2.5_02634.1_g00008.1, Sme2.5_00617.1_g00013.1, Sme2.5_05860.1_g00003.1, Sme2.5_03826.1_g00003.1, Sme2.5_05768.1_g00004.1, Sme2.5_18553.1_g00001.1, Sme2.5_03685.1_g00001.1, Sme2.5_06417.1_g00006.1, Sme2.5_03182.1_g00008.1, Sme2.5_03019.1_g00007.1, Sme2.5_00170.1_g00008.1, Sme2.5_02713.1_g00001.1, Sme2.5_02830.1_g00001.1, Sme2.5_10174.1_g00001.1, Sme2.5_12471.1_g00001.1, Sme2.5_09222.1_g00004.1, Sme2.5_01088.1_g00002.1, Sme2.5_01911.1_g00007.1, Sme2.5_01532.1_g00008.1, Sme2.5_03566.1_g00004.1,
Sme2.5_01447.1_g00009.1, Sme2.5_00628.1_g00004.1, Sme2.5_17813.1_g00001.1, Sme2.5_01555.1_g00008.1, Sme2.5_07554.1_g00003.1, Sme2.5_08588.1_g00002.1, Sme2.5_01094.1_g00002.1, Sme2.5_02723.1_g00009.1, Sme2.5_04636.1_g00003.1, Sme2.5_04365.1_g00003.1, Sme2.5_08057.1_g00002.1, Sme2.5_01235.1_g00006.1, Sme2.5_00792.1_g00011.1, Sme2.5_00519.1_g00011.1, Sme2.5_02230.1_g00011.1, Sme2.5_01530.1_g00002.1, Sme2.5_01492.1_g00004.1, Sme2.5_02758.1_g00008.1, Sme2.5_01125.1_g00002.1, Sme2.5_05912.1_g00002.1, Sme2.5_01448.1_g00001.1, Sme2.5_00507.1_g00008.1, Sme2.5_04155.1_g00003.1, Sme2.5_03079.1_g00002.1, Sme2.5_00690.1_g00006.1,
Sme2.5_14050.1_g00001.1, Sme2.5_00626.1_g00003.1, Sme2.5_07110.1_g00003.1, Sme2.5_04096.1_g00001.1, Sme2.5_17904.1_g00001.1, Sme2.5_02604.1_g00008.1, Sme2.5_00757.1_g00002.1, Sme2.5_22158.1_g00001.1, Sme2.5_02134.1_g00007.1, Sme2.5_04829.1_g00003.1, Sme2.5_03242.1_g00008.1, Sme2.5_09382.1_g00001.1, Sme2.5_00045.1_g00023.1, Sme2.5_05397.1_g00001.1, Sme2.5_09863.1_g00002.1, Sme2.5_00950.1_g00010.1, Sme2.5_05809.1_g00002.1, Sme2.5_02804.1_g00003.1, Sme2.5_00234.1_g00013.1, Sme2.5_00678.1_g00016.1, Sme2.5_01531.1_g00010.1, Sme2.5_01295.1_g00014.1, Sme2.5_01075.1_g00003.1, Sme2.5_04196.1_g00006.1, Sme2.5_01842.1_g00008.1,
Sme2.5_04351.1_g00005.1, Sme2.5_02962.1_g00003.1, Sme2.5_00430.1_g00014.1, Sme2.5_13587.1_g00001.1, Sme2.5_00352.1_g00010.1, Sme2.5_19894.1_g00001.1, Sme2.5_00417.1_g00015.1, Sme2.5_00590.1_g00004.1, Sme2.5_02127.1_g00001.1, Sme2.5_05115.1_g00008.1, Sme2.5_21748.1_g00002.1, Sme2.5_12154.1_g00001.1, Sme2.5_02460.1_g00001.1, Sme2.5_01816.1_g00003.1, Sme2.5_07178.1_g00004.1, Sme2.5_01959.1_g00004.1, Sme2.5_00212.1_g00007.1, Sme2.5_02823.1_g00001.1, Sme2.5_09966.1_g00003.1, Sme2.5_01849.1_g00001.1, Sme2.5_00127.1_g00024.1, Sme2.5_08073.1_g00001.1, Sme2.5_00504.1_g00013.1, Sme2.5_07437.1_g00002.1, Sme2.5_01380.1_g00006.1,
Sme2.5_06566.1_g00004.1, Sme2.5_08614.1_g00002.1, Sme2.5_00904.1_g00004.1, Sme2.5_02126.1_g00006.1, Sme2.5_00896.1_g00004.1, Sme2.5_08053.1_g00003.1, Sme2.5_03775.1_g00009.1, Sme2.5_00528.1_g00026.1, Sme2.5_03500.1_g00006.1, Sme2.5_00620.1_g00007.1, Sme2.5_00473.1_g00008.1, Sme2.5_00817.1_g00004.1, Sme2.5_06926.1_g00003.1, Sme2.5_00758.1_g00017.1, Sme2.5_00664.1_g00010.1, Sme2.5_00002.1_g00007.1, Sme2.5_01810.1_g00007.1, Sme2.5_03503.1_g00001.1, Sme2.5_04167.1_g00003.1, Sme2.5_04106.1_g00006.1, Sme2.5_01376.1_g00002.1, Sme2.5_00985.1_g00012.1, Sme2.5_03029.1_g00003.1, Sme2.5_00081.1_g00023.1, Sme2.5_03121.1_g00003.1,
Sme2.5_08043.1_g00001.1, Sme2.5_00030.1_g00005.1, Sme2.5_00487.1_g00012.1, Sme2.5_01906.1_g00005.1, Sme2.5_00002.1_g00012.1, Sme2.5_01073.1_g00011.1, Sme2.5_00789.1_g00021.1, Sme2.5_19648.1_g00001.1, Sme2.5_10184.1_g00001.1, Sme2.5_04008.1_g00002.1, Sme2.5_02562.1_g00001.1, Sme2.5_03834.1_g00001.1, Sme2.5_00210.1_g00006.1, Sme2.5_00232.1_g00018.1, Sme2.5_02726.1_g00003.1, Sme2.5_01489.1_g00003.1, Sme2.5_03733.1_g00002.1, Sme2.5_00374.1_g00001.1, Sme2.5_04227.1_g00004.1, Sme2.5_01075.1_g00006.1, Sme2.5_03459.1_g00001.1, Sme2.5_10979.1_g00002.1, Sme2.5_03138.1_g00007.1, Sme2.5_00810.1_g00023.1, Sme2.5_01436.1_g00001.1,
Sme2.5_05929.1_g00001.1, Sme2.5_09415.1_g00004.1, Sme2.5_14517.1_g00002.1, Sme2.5_01213.1_g00010.1, Sme2.5_04402.1_g00001.1, Sme2.5_02074.1_g00014.1, Sme2.5_03434.1_g00003.1, Sme2.5_14602.1_g00001.1, Sme2.5_00059.1_g00008.1, Sme2.5_06000.1_g00002.1, Sme2.5_05268.1_g00005.1, Sme2.5_06736.1_g00002.1, Sme2.5_03059.1_g00007.1, Sme2.5_18957.1_g00001.1, Sme2.5_01904.1_g00003.1, Sme2.5_16187.1_g00001.1, Sme2.5_05185.1_g00005.1, Sme2.5_03566.1_g00005.1, Sme2.5_01503.1_g00007.1, Sme2.5_03004.1_g00006.1, Sme2.5_02413.1_g00004.1, Sme2.5_00475.1_g00010.1, Sme2.5_03114.1_g00003.1, Sme2.5_08039.1_g00001.1, Sme2.5_02921.1_g00009.1,
Sme2.5_08014.1_g00001.1, Sme2.5_02025.1_g00003.1, Sme2.5_04722.1_g00003.1, Sme2.5_01334.1_g00006.1, Sme2.5_03991.1_g00005.1, Sme2.5_00047.1_g00001.1, Sme2.5_00136.1_g00002.1, Sme2.5_01580.1_g00006.1, Sme2.5_06247.1_g00002.1, Sme2.5_12913.1_g00001.1, Sme2.5_13389.1_g00001.1, Sme2.5_00808.1_g00005.1, Sme2.5_04316.1_g00005.1, Sme2.5_01984.1_g00005.1, Sme2.5_01745.1_g00004.1, Sme2.5_07645.1_g00001.1, Sme2.5_04672.1_g00004.1, Sme2.5_07039.1_g00004.1, Sme2.5_00721.1_g00011.1, Sme2.5_03043.1_g00002.1, Sme2.5_05621.1_g00006.1, Sme2.5_02130.1_g00008.1, Sme2.5_00389.1_g00014.1, Sme2.5_21388.1_g00001.1, Sme2.5_01120.1_g00013.1,
Sme2.5_00188.1_g00005.1, Sme2.5_04665.1_g00003.1, Sme2.5_20186.1_g00001.1, Sme2.5_03526.1_g00002.1, Sme2.5_00758.1_g00004.1, Sme2.5_07701.1_g00001.1, Sme2.5_01605.1_g00005.1, Sme2.5_02569.1_g00007.1, Sme2.5_05209.1_g00003.1, Sme2.5_01480.1_g00013.1, Sme2.5_13535.1_g00002.1, Sme2.5_01269.1_g00002.1, Sme2.5_05655.1_g00004.1, Sme2.5_04896.1_g00002.1, Sme2.5_07192.1_g00003.1, Sme2.5_09834.1_g00001.1, Sme2.5_05428.1_g00003.1, Sme2.5_08705.1_g00003.1, Sme2.5_02262.1_g00002.1, Sme2.5_13802.1_g00001.1, Sme2.5_00164.1_g00024.1, Sme2.5_03561.1_g00005.1, Sme2.5_01158.1_g00001.1, Sme2.5_09446.1_g00003.1, Sme2.5_00523.1_g00011.1,
Sme2.5_01401.1_g00008.1, Sme2.5_11006.1_g00002.1, Sme2.5_00369.1_g00014.1, Sme2.5_01732.1_g00003.1, Sme2.5_04636.1_g00004.1, Sme2.5_01448.1_g00003.1, Sme2.5_02982.1_g00007.1, Sme2.5_00355.1_g00003.1, Sme2.5_05002.1_g00002.1, Sme2.5_00354.1_g00009.1, Sme2.5_00191.1_g00016.1, Sme2.5_00938.1_g00008.1, Sme2.5_02896.1_g00001.1, Sme2.5_00146.1_g00002.1, Sme2.5_02083.1_g00002.1, Sme2.5_02157.1_g00003.1, Sme2.5_00421.1_g00014.1, Sme2.5_00010.1_g00011.1, Sme2.5_01847.1_g00005.1, Sme2.5_19713.1_g00001.1, Sme2.5_00582.1_g00014.1, Sme2.5_02480.1_g00011.1, Sme2.5_00650.1_g00008.1, Sme2.5_03987.1_g00004.1, Sme2.5_02000.1_g00019.1,
Sme2.5_09510.1_g00002.1, Sme2.5_04241.1_g00001.1, Sme2.5_00874.1_g00002.1, Sme2.5_00461.1_g00001.1, Sme2.5_07434.1_g00002.1, Sme2.5_06900.1_g00002.1, Sme2.5_03670.1_g00007.1, Sme2.5_04474.1_g00001.1, Sme2.5_02890.1_g00005.1, Sme2.5_00818.1_g00015.1, Sme2.5_18968.1_g00001.1, Sme2.5_06365.1_g00005.1, Sme2.5_01530.1_g00001.1, Sme2.5_16698.1_g00001.1, Sme2.5_04057.1_g00003.1, Sme2.5_00358.1_g00008.1, Sme2.5_01567.1_g00005.1, Sme2.5_13757.1_g00003.1, Sme2.5_00743.1_g00005.1, Sme2.5_00383.1_g00018.1, Sme2.5_06282.1_g00004.1, Sme2.5_04940.1_g00004.1, Sme2.5_01286.1_g00010.1, Sme2.5_06968.1_g00002.1, Sme2.5_13357.1_g00003.1,
Sme2.5_02342.1_g00001.1, Sme2.5_02457.1_g00004.1, Sme2.5_02087.1_g00004.1, Sme2.5_04252.1_g00001.1, Sme2.5_03722.1_g00005.1, Sme2.5_01554.1_g00007.1, Sme2.5_00235.1_g00010.1, Sme2.5_00179.1_g00007.1, Sme2.5_10415.1_g00003.1, Sme2.5_15685.1_g00002.1, Sme2.5_00539.1_g00008.1, Sme2.5_03652.1_g00003.1, Sme2.5_05646.1_g00002.1, Sme2.5_01909.1_g00006.1, Sme2.5_08341.1_g00002.1, Sme2.5_09783.1_g00001.1, Sme2.5_09238.1_g00002.1, Sme2.5_14816.1_g00001.1, Sme2.5_03700.1_g00013.1, Sme2.5_02581.1_g00005.1, Sme2.5_00196.1_g00012.1, Sme2.5_01063.1_g00007.1, Sme2.5_00043.1_g00020.1, Sme2.5_06402.1_g00002.1, Sme2.5_06405.1_g00004.1,
Sme2.5_00419.1_g00008.1, Sme2.5_00469.1_g00007.1, Sme2.5_01361.1_g00006.1, Sme2.5_00044.1_g00027.1, Sme2.5_04788.1_g00001.1, Sme2.5_00422.1_g00014.1, Sme2.5_01427.1_g00004.1, Sme2.5_16952.1_g00001.1, Sme2.5_02312.1_g00007.1, Sme2.5_24311.1_g00001.1, Sme2.5_00162.1_g00008.1, Sme2.5_03575.1_g00003.1, Sme2.5_02887.1_g00004.1, Sme2.5_10122.1_g00004.1, Sme2.5_04387.1_g00009.1, Sme2.5_02938.1_g00007.1, Sme2.5_00408.1_g00011.1, Sme2.5_00859.1_g00012.1, Sme2.5_05399.1_g00002.1, Sme2.5_04302.1_g00002.1, Sme2.5_13521.1_g00001.1, Sme2.5_00058.1_g00012.1, Sme2.5_03927.1_g00005.1, Sme2.5_01187.1_g00010.1, Sme2.5_03507.1_g00005.1,
Sme2.5_00344.1_g00011.1, Sme2.5_07058.1_g00003.1, Sme2.5_00581.1_g00006.1, Sme2.5_01578.1_g00001.1, Sme2.5_06526.1_g00001.1, Sme2.5_02938.1_g00002.1, Sme2.5_00036.1_g00016.1, Sme2.5_01574.1_g00006.1, Sme2.5_08439.1_g00002.1, Sme2.5_04644.1_g00002.1, Sme2.5_00387.1_g00004.1, Sme2.5_12113.1_g00002.1, Sme2.5_00187.1_g00005.1, Sme2.5_06484.1_g00011.1, Sme2.5_00456.1_g00001.1, Sme2.5_07680.1_g00002.1, Sme2.5_00756.1_g00004.1, Sme2.5_00143.1_g00014.1, Sme2.5_01984.1_g00006.1, Sme2.5_22064.1_g00001.1, Sme2.5_06083.1_g00005.1, Sme2.5_05612.1_g00006.1, Sme2.5_07526.1_g00002.1, Sme2.5_01113.1_g00015.1, Sme2.5_01378.1_g00007.1,
Sme2.5_01596.1_g00001.1, Sme2.5_00001.1_g00054.1, Sme2.5_06883.1_g00002.1, Sme2.5_05375.1_g00001.1, Sme2.5_04502.1_g00006.1, Sme2.5_02201.1_g00008.1, Sme2.5_06786.1_g00004.1, Sme2.5_12182.1_g00002.1, Sme2.5_07599.1_g00001.1, Sme2.5_02933.1_g00005.1, Sme2.5_04536.1_g00004.1, Sme2.5_02982.1_g00003.1, Sme2.5_06723.1_g00002.1, Sme2.5_07058.1_g00002.1, Sme2.5_04096.1_g00002.1, Sme2.5_03009.1_g00005.1, Sme2.5_03223.1_g00002.1, Sme2.5_09706.1_g00003.1, Sme2.5_21330.1_g00001.1, Sme2.5_02739.1_g00007.1, Sme2.5_00271.1_g00016.1, Sme2.5_04660.1_g00001.1, Sme2.5_03109.1_g00001.1, Sme2.5_02320.1_g00004.1, Sme2.5_07582.1_g00001.1,
Sme2.5_00170.1_g00011.1, Sme2.5_23541.1_g00001.1, Sme2.5_01297.1_g00004.1, Sme2.5_02317.1_g00005.1, Sme2.5_10566.1_g00002.1, Sme2.5_03053.1_g00001.1, Sme2.5_00021.1_g00007.1, Sme2.5_04934.1_g00004.1, Sme2.5_01607.1_g00014.1, Sme2.5_02537.1_g00007.1, Sme2.5_00714.1_g00019.1, Sme2.5_01710.1_g00007.1, Sme2.5_05428.1_g00002.1, Sme2.5_12515.1_g00002.1, Sme2.5_01685.1_g00007.1, Sme2.5_07661.1_g00002.1, Sme2.5_13896.1_g00002.1, Sme2.5_06495.1_g00004.1, Sme2.5_00396.1_g00003.1, Sme2.5_04779.1_g00002.1, Sme2.5_06253.1_g00002.1, Sme2.5_08067.1_g00003.1, Sme2.5_00201.1_g00012.1, Sme2.5_00011.1_g00020.1, Sme2.5_01278.1_g00002.1,
Sme2.5_01318.1_g00005.1, Sme2.5_12029.1_g00003.1, Sme2.5_06777.1_g00003.1, Sme2.5_13299.1_g00002.1, Sme2.5_00712.1_g00007.1, Sme2.5_04556.1_g00005.1, Sme2.5_00006.1_g00027.1, Sme2.5_00185.1_g00005.1, Sme2.5_01440.1_g00004.1, Sme2.5_01216.1_g00020.1, Sme2.5_03023.1_g00008.1, Sme2.5_11282.1_g00001.1, Sme2.5_00904.1_g00012.1, Sme2.5_20429.1_g00001.1, Sme2.5_15232.1_g00001.1, Sme2.5_00916.1_g00007.1, Sme2.5_01839.1_g00009.1, Sme2.5_03068.1_g00002.1, Sme2.5_10348.1_g00003.1, Sme2.5_01300.1_g00005.1, Sme2.5_11831.1_g00002.1, Sme2.5_01481.1_g00006.1, Sme2.5_13477.1_g00001.1, Sme2.5_00189.1_g00018.1, Sme2.5_03542.1_g00006.1,
Sme2.5_04158.1_g00008.1, Sme2.5_03082.1_g00006.1

Regulon: Sme2.5_01585.1_g00005.1 targets
